Heme A biosynthesis in Aquibium oceanicum

Class: Porphyrin-containing compound metabolism. Proteins placed by automatic annotation (unreviewed entries).

Sub-pathway: heme A from heme O
Step 1 of 1: heme a synthase (EC 1.17.99.9). Genes: ctaA (BSQ44_11005, A0A1L3SR49)
  Fe(II)-heme o + 2 A + H2O = Fe(II)-heme a + 2 AH2 [RHEA:63388]
